Gut microbiome atlas model msp_0233: Exchange and demand reactions
Organism: unclassified Lachnoclostridium (metagenomic species pangenome msp_0233)
144 reactions.

Boundary reactions, boundary, both ways: Cl-; Cu2+; Mg; Ca2+; H2O; H2; Fe2+; fe3; L-Alanine; L-Arginine; L-Asparagine; L-Aspartate; L-Cysteine; L-Glutamate; L-Glutamine; L-Histidine; L-Isoleucine; L-Leucine; L-Lysine; L-Methionine; L-Phenylalanine; L-Threonine; L-Tryptophan; L-Tyrosine; L-Valine; Glycine; L-Proline; Mn2+; Co2+; Folate; H+; Zn2+; L-Serine.
Boundary reactions, boundary, enters the system: Sulfate; Nitrite; Phosphate; D-Glucose; Adenosine; AMP; Deoxyadenosine; Deoxycytidine; D-Ribose; Heme; HYXN; Inosine; LACT; L-Arabinose; Maltose; Niacin; Pyridoxal; Riboflavin; Sucrose; Thyminose; Uracil; Uridine; PAN; D-Fructose; D-Mannose; L-Rhamnose; beta D-Galactose; Starch; Melibiose.
Boundary reactions, boundary, leaves the system: NH3; Biomass; Butyrate; D-Lactate; Ethanol; Formate; L-Lactate; Propionate; CO2; Acetate; Succinate; H2S; Acetaldehyde; Choline; Acetoacetate; Formaldehyde; Fumarate; Isovaleric acid.
Boundary reactions, boundary, closed by default: O2; Allantoin; Amylotriose; BIOT; Cytidine; Cytosine; D-Alanine; Deoxyguanosine; Deoxyinosine; Deoxyuridine; D-Serine; GLUM; Glycerol; GSH; Guanine; Homocysteine; L-Inositol; Ornithine; PPi; XAN; (R)-3-Hydroxybutanoate; 5'-Deoxyadenosine; Calomide; Carnosine; Cbl; Citrate; Cys-Gly; Dulcose; Glycolaldehyde; Maltohexaose; Methanol; N-Acetyl-D-glucosamine; PM; Putrescine; Salicin; Sorbitol; Spermidine; Taurine; Thiamin; TRHL; Tryptamine; Tyramine; Ursin; Oxidized glutathione; Adenine; Nicotinamide; D-Glutamate; N-Acetyl-D-mannosamine; Siroheme; Menaquinone 7; 2-Demethylmenaquinone 8; Menaquinone 8; Ubiquinone-8; Neu5Ac; Nicotinamide ribonucleotide; 1,2-Diacyl-sn-glycerol dioctadecanoyl; Cholesterol; D-Mannitol; L-Fucose; Arabinan; Amylose; Melitose; H2O2; Sulfite.